MapMan bin: Cell cycle organisation > mitosis and meiosis > sister chromatid separation > cohesin regulator complex > meiotic-specific Kleisin-type component SYN1
Species: Hordeum vulgare
Database: MapMan bin assignment (PLAZA 5.0)
Identifier: 13.3.4.1.4
Parent bin: Cell cycle organisation > mitosis and meiosis > sister chromatid separation > cohesin regulator complex

Genes assigned to this bin (2):
- Horvu_MOREX_1H01G392600
- Horvu_MOREX_1H01G594500
